Polyketide sugar unit biosynthesis - Pseudarthrobacter psychrotolerans
KEGG pathway psey00523
Organism: Pseudarthrobacter psychrotolerans (Prokaryotes > Bacteria > Actinomycetota > Pseudarthrobacter)
Projected from a reference pathway through KEGG orthologs, so not all of it need apply to this organism.
Class: Metabolism > Metabolism of terpenoids and polyketides

dTDP-L-Rha biosynthesis, Glc-1P => dTDP-L-Rha (module M00793, complete in this genome):
(1) D-Glucose 1-phosphate => dTDP-glucose. dTTP + D-Glucose 1-phosphate <=> Diphosphate + dTDP-glucose (R02328, EC 2.7.7.24). Catalysed by glucose-1-phosphate thymidylyltransferase: rfbA (GU243_07475).
(2) dTDP-glucose => dTDP-4-oxo-6-deoxy-D-glucose. dTDP-glucose <=> dTDP-4-oxo-6-deoxy-D-glucose + H2O (R06513, EC 4.2.1.46). Catalysed by dTDP-glucose 4,6-dehydratase: rfbB (GU243_07470).
(3) dTDP-4-oxo-6-deoxy-D-glucose <=> dTDP-4-dehydro-beta-L-rhamnose (R06514, EC 5.1.3.13). Catalysed by dTDP-4-dehydrorhamnose 3,5-epimerase/reductase: GU243_07465.
(4) dTDP-4-dehydro-beta-L-rhamnose => dTDP-L-rhamnose. dTDP-L-rhamnose + NADP+ <=> dTDP-4-dehydro-beta-L-rhamnose + NADPH + H+ (R02777, EC 1.1.1.133). Catalysed by dTDP-4-dehydrorhamnose 3,5-epimerase/reductase: GU243_07465.

Further reactions:
  dTDP-6-deoxy-beta-L-talose <=> dTDP-L-rhamnose (R10279, EC 5.1.3.25). Catalysed by dTDP-L-rhamnose 4-epimerase: GU243_01265.

Modules complete in this genome:
  dTDP-L-Rha biosynthesis, Glc-1P => dTDP-L-Rha (M00793)
